Organism: Cryobacterium psychrophilum. Proteins placed by automatic annotation (unreviewed entries).

Sub-pathway: menaquinol from 1,4-dihydroxy-2-naphthoate
Step 1 of 2: 1,4-dihydroxy-2-naphthoate polyprenyltransferase (EC 2.5.1.74). Genes: menA (E3T53_08295, A0A4Y8KSH7)
  an all-trans-polyprenyl diphosphate + 1,4-dihydroxy-2-naphthoate + H(+) = a 2-demethylmenaquinol + CO2 + diphosphate [RHEA:26478]
Step 2 of 2: demethylmenaquinone methyltransferase (EC 2.1.1.163). Genes: menG (E3T53_08320, A0A4Y8KSL0)
  a 2-demethylmenaquinol + S-adenosyl-L-methionine = a menaquinol + S-adenosyl-L-homocysteine + H(+) [RHEA:42640]

Not placed at a step:
Member: o-succinylbenzoate synthase (EC 4.2.1.113). Genes: menC (E3T53_08260, A0A4Y8KU83)
  (1R,6R)-6-hydroxy-2-succinyl-cyclohexa-2,4-diene-1-carboxylate = 2-succinylbenzoate + H2O [RHEA:10196]
Member: 2-succinyl-5-enolpyruvyl-6-hydroxy-3-cyclohexene-1-carboxylic-acid synthase (EC 2.2.1.9). Genes: menD (E3T53_08310, A0A4Y8KMU5)
  isochorismate + 2-oxoglutarate + H(+) = 5-enolpyruvoyl-6-hydroxy-2-succinyl-cyclohex-3-ene-1-carboxylate + CO2 [RHEA:25593]
Member: 1,4-dihydroxy-2-naphthoyl-CoA synthase (EC 4.1.3.36). Genes: menB (E3T53_08285, A0A4Y8KMU0)
  2-succinylbenzoyl-CoA + H(+) = 1,4-dihydroxy-2-naphthoyl-CoA + H2O [RHEA:26562]
Other members. Genes: menC (E3T53_13035, A0A4Y8KK92)

Pathway: menaquinone biosynthesis (quinol/quinone metabolism) in Cryobacterium psychrophilum.
